Organism: Citrus clementina
Source: MapMan bin assignment (PLAZA 5.0)

Alpha chain (2):
Ciclev10013702m.g, LOC18043354

Beta chain (1):
- LOC18032750 (ATP-citrate synthase beta chain protein 2)

MapMan bin: Lipid metabolism > fatty acid biosynthesis > citrate shuttle > ATP-dependent citrate lyase heterodimer
Identifier: 5.1.1.2
Parent bin: Lipid metabolism > fatty acid biosynthesis > citrate shuttle
Child terms with annotated genes: Lipid metabolism > fatty acid biosynthesis > citrate shuttle > ATP-dependent citrate lyase heterodimer > alpha chain (2); Lipid metabolism > fatty acid biosynthesis > citrate shuttle > ATP-dependent citrate lyase heterodimer > beta chain (1)
